Cell Envelope Biosynthesis in Oerskovia turbata NRRL B 8019
Subsystem of EMBL GEMs Oerskovia turbata NRRL B 8019, a genome-scale metabolic model of Oerskovia turbata NRRL B 8019. It holds 103 reactions and 40 genes.
The model file names no subsystems; reactions are grouped by the subsystem or pathway that their identifiers have in BiGG, VMH, KEGG or MetaCyc, so a group may be only a fragment of its pathway.

reaction | equation | compartment | EC | gene rule | PMID
3OAR40: 3-oxoacyl-[acyl-carrier-protein] reductase (n-C4:0) | Acetoacetyl-ACP + H+ + NADPH ⇌ (3R)-3-Hydroxyacyl-[acyl-carrier protein] + NADP+ | cytosol | 1.1.1.100 | WP_030151026.1 or WP_030151075.1 or WP_036571523.1 or WP_051703234.1 or WP_084690373.1 | -
3HAD40: 3-hydroxyacyl-[acyl-carrier-protein] dehydratase (n-C4:0) | (3R)-3-Hydroxyacyl-[acyl-carrier protein] → But-2-enoyl-[acyl-carrier protein] + H2O | cytosol | 4.2.1.58 | - | -
EAR40y: Enoyl-[acyl-carrier-protein] reductase (NADPH) (n-C4:0) | But-2-enoyl-[acyl-carrier protein] + H+ + NADPH → Butyryl-ACP (n-C4:0ACP) + NADP+ | cytosol | 2.3.1.86 | - | -
3OAS60: 3-oxoacyl-[acyl-carrier-protein] synthase (n-C6:0) | Butyryl-ACP (n-C4:0ACP) + H+ + Malonyl-[acyl-carrier protein] → 3-Oxohexanoyl-[acyl-carrier protein] + Acyl carrier protein + CO2 | cytosol | 2.3.1.86 | WP_030150394.1 or WP_030151685.1 | -
3OAR60: 3-oxoacyl-[acyl-carrier-protein] reductase (n-C6:0) | 3-Oxohexanoyl-[acyl-carrier protein] + H+ + NADPH ⇌ (R)-3-Hydroxyhexanoyl-[acyl-carrier protein] + NADP+ | cytosol | 2.3.1.86 | WP_030151026.1 or WP_030151075.1 or WP_036571523.1 or WP_051703234.1 or WP_084690373.1 | -
3HAD60: 3-hydroxyacyl-[acyl-carrier-protein] dehydratase (n-C6:0) | (R)-3-Hydroxyhexanoyl-[acyl-carrier protein] → H2O + Trans-Hex-2-enoyl-[acyl-carrier protein] | cytosol | 4.2.1.59 | - | -
EAR60x: Enoyl-[acyl-carrier-protein] reductase (NADH) (n-C6:0) | H+ + NADH + Trans-Hex-2-enoyl-[acyl-carrier protein] → Hexanoyl-ACP (n-C6:0ACP) + NAD+ | cytosol | 2.3.1.- | - | -
3OAS80: 3-oxoacyl-[acyl-carrier-protein] synthase (n-C8:0) | H+ + Hexanoyl-ACP (n-C6:0ACP) + Malonyl-[acyl-carrier protein] → 3-Oxooctanoyl-[acyl-carrier protein] + Acyl carrier protein + CO2 | cytosol | 2.3.1.86 | WP_030150394.1 or WP_030151685.1 | -
3OAR80: 3-oxoacyl-[acyl-carrier-protein] reductase (n-C8:0) | 3-Oxooctanoyl-[acyl-carrier protein] + H+ + NADPH ⇌ (R)-3-Hydroxyoctanoyl-[acyl-carrier protein] + NADP+ | cytosol | 2.3.1.86 | WP_030151026.1 or WP_030151075.1 or WP_036571523.1 or WP_051703234.1 or WP_084690373.1 | -
AACPS1: Acyl-[acyl-carrier-protein] synthetase (n-C14:0) | Acyl carrier protein + ATP + Tetradecanoate (n-C14:0) → AMP + Myristoyl-ACP (n-C14:0ACP) + Diphosphate | cytosol | 6.2.1.20 | - | -
3OAS160: 3-oxoacyl-[acyl-carrier-protein] synthase (n-C16:0) | H+ + Malonyl-[acyl-carrier protein] + Myristoyl-ACP (n-C14:0ACP) → 3-Oxohexadecanoyl-[acyl-carrier protein] + Acyl carrier protein + CO2 | cytosol | 2.3.1.86 | WP_030150394.1 or WP_030151685.1 | -
3OAR160: 3-oxoacyl-[acyl-carrier-protein] reductase (n-C16:0) | 3-Oxohexadecanoyl-[acyl-carrier protein] + H+ + NADPH ⇌ R-3-hydroxypalmitoyl-[acyl-carrier protein] + NADP+ | cytosol | 2.3.1.86 | WP_030151026.1 or WP_030151075.1 or WP_036571523.1 or WP_051703234.1 or WP_084690373.1 | -
3HAD160: 3-hydroxyacyl-[acyl-carrier-protein] dehydratase (n-C16:0) | R-3-hydroxypalmitoyl-[acyl-carrier protein] → H2O + Trans-Hexadec-2-enoyl-[acyl-carrier protein] | cytosol | 4.2.1.59 | - | -
EAR160x: Enoyl-[acyl-carrier-protein] reductase (NADH) (n-C16:0) | H+ + NADH + Trans-Hexadec-2-enoyl-[acyl-carrier protein] → NAD+ + Palmitoyl-ACP (n-C16:0ACP) | cytosol | 1.3.1.9 | - | -
3OAS180: 3-oxoacyl-[acyl-carrier-protein] synthase (n-C18:0) | H+ + Malonyl-[acyl-carrier protein] + Palmitoyl-ACP (n-C16:0ACP) → 3-Oxooctadecanoyl-[acyl-carrier protein] + Acyl carrier protein + CO2 | cytosol | 2.3.1.41 | WP_030150394.1 or WP_030151685.1 | -
3OAR180: 3-oxoacyl-[acyl-carrier-protein] reductase (n-C18:0) | 3-Oxooctadecanoyl-[acyl-carrier protein] + H+ + NADPH ⇌ (R)-3-Hydroxyoctadecanoyl-[acyl-carrier protein] + NADP+ | cytosol | 1.1.1.100 | WP_030151026.1 or WP_030151075.1 or WP_036571523.1 or WP_051703234.1 or WP_084690373.1 | -
3HAD180: 3-hydroxyacyl-[acyl-carrier-protein] dehydratase (n-C18:0) | (R)-3-Hydroxyoctadecanoyl-[acyl-carrier protein] → H2O + Trans-octadec-2-enoyl-[acyl-carrier protein] | cytosol | 4.2.1.61 | - | -
EAR180y: Enoyl-[acyl-carrier-protein] reductase (NADPH) (n-C18:0) | H+ + NADPH + Trans-octadec-2-enoyl-[acyl-carrier protein] → NADP+ + Octadecanoyl-ACP (n-C18:0ACP) | cytosol | 1.3.1.10 | - | -
AACPS3: Acyl-[acyl-carrier-protein] synthetase  (n-C16:0) | Acyl carrier protein + ATP + Hexadecanoate (n-C16:0) → AMP + Palmitoyl-ACP (n-C16:0ACP) + Diphosphate | cytosol | 6.2.1.20 | - | -
AACPS8: Acyl-[acyl-carrier-protein] synthetase  (n-C10:0) | Acyl carrier protein + ATP + Decanoate (n-C10:0) → AMP + Decanoyl-ACP (n-C10:0ACP) + Diphosphate | cytosol | 6.2.1.20 | - | -
3OAS120: 3-oxoacyl-[acyl-carrier-protein] synthase (n-C12:0) | Decanoyl-ACP (n-C10:0ACP) + H+ + Malonyl-[acyl-carrier protein] → 3-Oxododecanoyl-[acyl-carrier protein] + Acyl carrier protein + CO2 | cytosol | 2.3.1.86 | WP_030150394.1 or WP_030151685.1 | -
3OAR120: 3-oxoacyl-[acyl-carrier-protein] reductase (n-C12:0) | 3-Oxododecanoyl-[acyl-carrier protein] + H+ + NADPH ⇌ (R)-3-Hydroxydodecanoyl-[acyl-carrier protein] + NADP+ | cytosol | 2.3.1.86 | WP_030151026.1 or WP_030151075.1 or WP_036571523.1 or WP_051703234.1 or WP_084690373.1 | -
AACPS9: Acyl-[acyl-carrier-protein] synthetase  (n-C8:0) | Acyl carrier protein + ATP + Octanoate (n-C8:0) → AMP + Octanoyl-ACP (n-C8:0ACP) + Diphosphate | cytosol | 6.2.1. | - | -
3OAS100: 3-oxoacyl-[acyl-carrier-protein] synthase (n-C10:0) | H+ + Malonyl-[acyl-carrier protein] + Octanoyl-ACP (n-C8:0ACP) → 3-Oxodecanoyl-[acyl-carrier protein] + Acyl carrier protein + CO2 | cytosol | 2.3.1.86 | WP_030150394.1 or WP_030151685.1 | -
3OAR100: 3-oxoacyl-[acyl-carrier-protein] reductase (n-C10:0) | 3-Oxodecanoyl-[acyl-carrier protein] + H+ + NADPH ⇌ (R)-3-Hydroxydecanoyl-[acyl-carrier protein] + NADP+ | cytosol | 2.3.1.86 | WP_030151026.1 or WP_030151075.1 or WP_036571523.1 or WP_051703234.1 or WP_084690373.1 | -
3HAD100: 3-hydroxyacyl-[acyl-carrier-protein] dehydratase (n-C10:0) | (R)-3-Hydroxydecanoyl-[acyl-carrier protein] → H2O + Trans-Dec-2-enoyl-[acyl-carrier protein] | cytosol | 4.2.1.59 | - | -
T2DECAI: Trans-2-decenoyl-ACP isomerase | Trans-Dec-2-enoyl-[acyl-carrier protein] ⇌ Cis-dec-3-enoyl-[acyl-carrier protein] (n-C10:1) | cytosol | - | - | -
3OAS121: 3-oxoacyl-[acyl-carrier-protein] synthase (n-C12:1) | Cis-dec-3-enoyl-[acyl-carrier protein] (n-C10:1) + H+ + Malonyl-[acyl-carrier protein] → 3-oxo-cis-dodec-5-enoyl-[acyl-carrier protein] + Acyl carrier protein + CO2 | cytosol | 2.3.1.41 | WP_030150394.1 or WP_030151685.1 | -
3OAR121: 3-oxoacyl-[acyl-carrier-protein] reductase (n-C12:1) | 3-oxo-cis-dodec-5-enoyl-[acyl-carrier protein] + H+ + NADPH → (R)-3-hydroxy-cis-dodec-5-enoyl-[acyl-carrier protein] + NADP+ | cytosol | 1.1.1.100 | WP_030151026.1 or WP_030151075.1 or WP_036571523.1 or WP_051703234.1 or WP_084690373.1 | -
3HAD121: 3-hydroxyacyl-[acyl-carrier-protein] dehydratase (n-C12:1) | (R)-3-hydroxy-cis-dodec-5-enoyl-[acyl-carrier protein] → H2O + Trans-3-cis-5-dodecenoyl-[acyl-carrier protein] | cytosol | 4.2.1.61 | - | -
EAR121x: Enoyl-[acyl-carrier-protein] reductase (NADH) (n-C12:1) | H+ + NADH + Trans-3-cis-5-dodecenoyl-[acyl-carrier protein] → Cis-dodec-5-enoyl-[acyl-carrier protein] (n-C12:1) + NAD+ | cytosol | 1.3.1.9 | - | -
3OAS141: 3-oxoacyl-[acyl-carrier-protein] synthase (n-C14:1) | Cis-dodec-5-enoyl-[acyl-carrier protein] (n-C12:1) + H+ + Malonyl-[acyl-carrier protein] → 3-oxo-cis-myristol-7-eoyl-[acyl-carrier protein] + Acyl carrier protein + CO2 | cytosol | 2.3.1.41 | WP_030150394.1 or WP_030151685.1 | -
3OAR141: 3-oxoacyl-[acyl-carrier-protein] reductase (n-C14:1) | 3-oxo-cis-myristol-7-eoyl-[acyl-carrier protein] + H+ + NADPH → (R)-3-hydroxy-cis-myristol-7-eoyl-[acyl-carrier protein] + NADP+ | cytosol | 1.1.1.100 | WP_030151026.1 or WP_030151075.1 or WP_036571523.1 or WP_051703234.1 or WP_084690373.1 | -
3HAD141: 3-hydroxyacyl-[acyl-carrier-protein] dehydratase (n-C14:1) | (R)-3-hydroxy-cis-myristol-7-eoyl-[acyl-carrier protein] → H2O + Trans-3-cis-7-myristoleoyl-[acyl-carrier protein] | cytosol | 4.2.1.61 | - | -
EAR141y: Enoyl-[acyl-carrier-protein] reductase (NADPH) (n-C14:1) | H+ + NADPH + Trans-3-cis-7-myristoleoyl-[acyl-carrier protein] → NADP+ + Cis-tetradec-7-enoyl-[acyl-carrier protein] (n-C14:1) | cytosol | 1.3.1.10 | - | -
3OAS161: 3-oxoacyl-[acyl-carrier-protein] synthase (n-C16:1) | H+ + Malonyl-[acyl-carrier protein] + Cis-tetradec-7-enoyl-[acyl-carrier protein] (n-C14:1) → 3-oxo-cis-palm-9-eoyl-[acyl-carrier protein] + Acyl carrier protein + CO2 | cytosol | 2.3.1.41 | WP_030150394.1 or WP_030151685.1 | -
3OAR161: 3-oxoacyl-[acyl-carrier-protein] reductase (n-C16:1) | 3-oxo-cis-palm-9-eoyl-[acyl-carrier protein] + H+ + NADPH → (R)-3-hydroxy-cis-palm-9-eoyl-[acyl-carrier protein] + NADP+ | cytosol | 1.1.1.100 | WP_030151026.1 or WP_030151075.1 or WP_036571523.1 or WP_051703234.1 or WP_084690373.1 | -
3HAD161: 3-hydroxyacyl-[acyl-carrier-protein] dehydratase (n-C16:1) | (R)-3-hydroxy-cis-palm-9-eoyl-[acyl-carrier protein] → H2O + Trans-3-cis-9-palmitoleoyl-[acyl-carrier protein] | cytosol | 4.2.1.61 | - | -
EAR161y: Enoyl-[acyl-carrier-protein] reductase (NADPH) (n-C16:1) | H+ + NADPH + Trans-3-cis-9-palmitoleoyl-[acyl-carrier protein] → Cis-hexadec-9-enoyl-[acyl-carrier protein] (n-C16:1) + NADP+ | cytosol | 1.3.1.10 | - | -
3OAS181: 3-oxoacyl-[acyl-carrier-protein] synthase (n-C18:1) | H+ + Cis-hexadec-9-enoyl-[acyl-carrier protein] (n-C16:1) + Malonyl-[acyl-carrier protein] → 3-oxo-cis-vacc-11-enoyl-[acyl-carrier protein] + Acyl carrier protein + CO2 | cytosol | 2.3.1.179 | WP_030150394.1 or WP_030151685.1 | -
3OAR181: 3-oxoacyl-[acyl-carrier-protein] reductase (n-C18:1) | 3-oxo-cis-vacc-11-enoyl-[acyl-carrier protein] + H+ + NADPH → (R)-3-hydroxy-cis-vacc-11-enoyl-[acyl-carrier protein] + NADP+ | cytosol | 1.1.1.100 | WP_030151026.1 or WP_030151075.1 or WP_036571523.1 or WP_051703234.1 or WP_084690373.1 | -
3HAD181: 3-hydroxyacyl-[acyl-carrier-protein] dehydratase (n-C18:1) | (R)-3-hydroxy-cis-vacc-11-enoyl-[acyl-carrier protein] → H2O + Trans-3-cis-11-vacceoyl-[acyl-carrier protein] | cytosol | 4.2.1.61 | - | -
EAR181x: Enoyl-[acyl-carrier-protein] reductase (NADH) (n-C18:1) | H+ + NADH + Trans-3-cis-11-vacceoyl-[acyl-carrier protein] → NAD+ + Cis-octadec-11-enoyl-[acyl-carrier protein] (n-C18:1) | cytosol | 1.3.1.9 | - | -
3OAS140: 3-oxoacyl-[acyl-carrier-protein] synthase (n-C14:0) | Dodecanoyl-ACP (n-C12:0ACP) + H+ + Malonyl-[acyl-carrier protein] → 3-Oxotetradecanoyl-[acyl-carrier protein] + Acyl carrier protein + CO2 | cytosol | 2.3.1.86 | WP_030150394.1 or WP_030151685.1 | -
3OAR140: 3-oxoacyl-[acyl-carrier-protein] reductase (n-C14:0) | 3-Oxotetradecanoyl-[acyl-carrier protein] + H+ + NADPH ⇌ (R)-3-Hydroxytetradecanoyl-[acyl-carrier protein] + NADP+ | cytosol | 2.3.1.86 | WP_030151026.1 or WP_030151075.1 or WP_036571523.1 or WP_051703234.1 or WP_084690373.1 | -
ALAALAr: D-alanine-D-alanine ligase (reversible) | 2 D-Alanine + ATP ⇌ ADP + D-Alanyl-D-alanine + H+ + Phosphate | cytosol | 6.3.2.4 | WP_030150844.1 or WP_084690358.1 | -
UGMDDS: UDP-N-acetylmuramoyl-L-alanyl-D-glutamyl-meso-2,6-diaminopimeloyl-D-alanyl-D-alanine synthetase | D-Alanyl-D-alanine + ATP + UDP-N-acetylmuramoyl-L-alanyl-D-gamma-glutamyl-meso-2,6-diaminopimelate → ADP + H+ + Phosphate + UDP-N-acetylmuramoyl-L-alanyl-D-glutamyl-meso-2,6-diaminopimeloyl-D-alanyl-D-alanine | cytosol | 6.3.2.10 | WP_030150509.1 | -
PAPPT3: Phospho-N-acetylmuramoyl-pentapeptide-transferase (meso-2,6-diaminopimelate) | Undecaprenyl phosphate + UDP-N-acetylmuramoyl-L-alanyl-D-glutamyl-meso-2,6-diaminopimeloyl-D-alanyl-D-alanine → Undecaprenyl-diphospho-N-acetylmuramoyl-L-alanyl-D-glutamyl-meso-2,6-diaminopimeloyl-D-alanyl-D-alanine + UMP | cytosol | 2.7.8.13 | WP_030150508.1 | -
UAGPT3: UDP-N-acetylglucosamine-N-acetylmuramyl-(pentapeptide)pyrophosphoryl-undecaprenol N-acetylglucosamine transferase | UDP-N-acetyl-D-glucosamine + Undecaprenyl-diphospho-N-acetylmuramoyl-L-alanyl-D-glutamyl-meso-2,6-diaminopimeloyl-D-alanyl-D-alanine → H+ + Undecaprenyl-diphospho-N-acetylmuramoyl-(N-acetylglucosamine)-L-ala-D-glu-meso-2,6-diaminopimeloyl-D-ala-D-ala + UDP | cytosol | 2.4.1.227 | WP_030150505.1 | -
UAAGMDt: PBP substrate translocator | Undecaprenyl-diphospho-N-acetylmuramoyl-(N-acetylglucosamine)-L-ala-D-glu-meso-2,6-diaminopimeloyl-D-ala-D-ala [cytosol] ⇌ Undecaprenyl-diphospho-N-acetylmuramoyl-(N-acetylglucosamine)-L-ala-D-glu-meso-2,6-diaminopimeloyl-D-ala-D-ala [extracellular space] | several | - | WP_051702947.1 | -
MPTG2ex: Murein polymerizing transglycosylase 2 (three linked units) | Two linked disacharide pentapeptide murein units (uncrosslinked, middle of chain) + Undecaprenyl-diphospho-N-acetylmuramoyl-(N-acetylglucosamine)-L-ala-D-glu-meso-2,6-diaminopimeloyl-D-ala-D-ala → H+ + Three linked disacharide pentapeptide murein units (uncrosslinked, middle of chain) + Undecaprenyl diphosphate | extracellular space | - | WP_084689757.1 | -
MCTP2Aex: Murein crosslinking transpeptidase 1A:(A2pm->D-ala) (periplasm) | Three linked disacharide pentapeptide murein units (uncrosslinked, middle of chain) → 2 D-Alanine + Three disacharide linked murein units (pentapeptide crosslinked tetrapeptide (A2pm->D-ala) tetrapeptide corsslinked tetrapeptide (A2pm->D-ala)) (middle of chain) | extracellular space | - | WP_084689757.1 | -
MPTGex: Murein polymerizing transglycosylase | 2 Undecaprenyl-diphospho-N-acetylmuramoyl-(N-acetylglucosamine)-L-ala-D-glu-meso-2,6-diaminopimeloyl-D-ala-D-ala → 2 H+ + Two linked disacharide pentapeptide murein units (uncrosslinked, middle of chain) + 2 Undecaprenyl diphosphate | extracellular space | - | WP_084689757.1 | -
MCTP1Aex: Murein crosslinking transpeptidase 1A:(A2pm->D-ala) (periplasm) | Two linked disacharide pentapeptide murein units (uncrosslinked, middle of chain) → D-Alanine + Two disacharide linked murein units, pentapeptide crosslinked tetrapeptide (A2pm->D-ala) (middle of chain) | extracellular space | - | WP_084689757.1 | -
MCTP1Bex: Murein crosslinking transpeptidase 1B:(A2pm->A2pm) (periplasm) | Two linked disacharide pentapeptide murein units (uncrosslinked, middle of chain) → D-Alanyl-D-alanine + Two disacharide linked murein units, pentapeptide corsslinked tripeptide (A2pm->A2pm) (middle of chain) | extracellular space | - | WP_084689757.1 | -
FACOAL100t2pp: Fatty-acid-CoA ligase (decanoate transport via vectoral Co-A coupling) | ATP [cytosol] + CoA [cytosol] + Decanoate (n-C10:0) [periplasm] + H+ [periplasm] → AMP [cytosol] + Decanoyl-CoA (n-C10:0CoA) [cytosol] + H+ [cytosol] + Diphosphate [cytosol] | several | - | WP_084689800.1 | -
FACOAE100: Fatty-acid-CoA thioesterase (decanoate) | Decanoyl-CoA (n-C10:0CoA) + H2O → CoA + Decanoate (n-C10:0) + H+ | cytosol | 3.1.2.2 | WP_030150929.1 | -
FACOAL120t2pp: Fatty-acid-CoA ligase (dodecanoate transport via vectoral Co-A coupling) | ATP [cytosol] + CoA [cytosol] + Dodecanoate (n-C12:0) [periplasm] + H+ [periplasm] → AMP [cytosol] + Dodecanoyl-CoA (n-C12:0CoA) [cytosol] + H+ [cytosol] + Diphosphate [cytosol] | several | - | WP_084689800.1 | -
FACOAE120: Fatty-acid-CoA thioesterase (dodecanoate) | Dodecanoyl-CoA (n-C12:0CoA) + H2O → CoA + Dodecanoate (n-C12:0) + H+ | cytosol | 3.1.2.2 | WP_030150929.1 | -
FACOAL140t2pp: Fatty-acid-CoA ligase (tetradecanoate transport via vectoral Co-A coupling) | ATP [cytosol] + CoA [cytosol] + H+ [periplasm] + Tetradecanoate (n-C14:0) [periplasm] → AMP [cytosol] + H+ [cytosol] + Diphosphate [cytosol] + Tetradecanoyl-CoA (n-C14:0CoA) [cytosol] | several | - | WP_084689800.1 | -
FACOAE140: Fatty-acid-CoA thioesterase (tetradecanoate) | H2O + Tetradecanoyl-CoA (n-C14:0CoA) → CoA + H+ + Tetradecanoate (n-C14:0) | cytosol | 3.1.2.2 | WP_030150929.1 | -
FACOAL141t2pp: Fatty-acid-CoA ligase (tetradecenoate transport via vectoral Co-A coupling) | ATP [cytosol] + CoA [cytosol] + H+ [periplasm] + Tetradecenoate (n-C14:1) [periplasm] → AMP [cytosol] + H+ [cytosol] + Diphosphate [cytosol] + Tetradecenoyl-CoA (n-C14:1CoA) [cytosol] | several | - | WP_084689800.1 | -
FACOAE141: Fatty-acid-CoA thioesterase (tetradecenoate) | H2O + Tetradecenoyl-CoA (n-C14:1CoA) → CoA + H+ + Tetradecenoate (n-C14:1) | cytosol | - | WP_030150929.1 | -
FACOAL160t2pp: Fatty-acid-CoA ligase (hexadecanoate transport via vectoral Co-A coupling) | ATP [cytosol] + CoA [cytosol] + H+ [periplasm] + Hexadecanoate (n-C16:0) [periplasm] → AMP [cytosol] + H+ [cytosol] + Palmitoyl-CoA (n-C16:0CoA) [cytosol] + Diphosphate [cytosol] | several | - | WP_084689800.1 | -
FACOAE160: Fatty-acid-CoA thioesterase (hexadecanoate) | H2O + Palmitoyl-CoA (n-C16:0CoA) → CoA + H+ + Hexadecanoate (n-C16:0) | cytosol | 3.1.2.22 | WP_030150929.1 | -
FACOAL161t2pp: Fatty-acid-CoA ligase (hexadecenoate transport via vectoral Co-A coupling) | ATP [cytosol] + CoA [cytosol] + H+ [periplasm] + Hexadecenoate (n-C16:1) [periplasm] → AMP [cytosol] + H+ [cytosol] + Hexadecenoyl-CoA (n-C16:1CoA) [cytosol] + Diphosphate [cytosol] | several | - | WP_084689800.1 | -
FACOAE161: Fatty-acid-CoA thioesterase (hexadecenoate) | H2O + Hexadecenoyl-CoA (n-C16:1CoA) → CoA + H+ + Hexadecenoate (n-C16:1) | cytosol | - | WP_030150929.1 | -
FACOAL180t2pp: Fatty-acid-CoA ligase (octadecanoate transport via vectoral Co-A coupling) | ATP [cytosol] + CoA [cytosol] + H+ [periplasm] + Octadecanoate (n-C18:0) [periplasm] → AMP [cytosol] + H+ [cytosol] + Diphosphate [cytosol] + Stearoyl-CoA (n-C18:0CoA) [cytosol] | several | - | WP_084689800.1 | -
FACOAE180: Fatty-acid-CoA thioesterase (octadecanoate) | H2O + Stearoyl-CoA (n-C18:0CoA) → CoA + H+ + Octadecanoate (n-C18:0) | cytosol | 3.1.2.2 | WP_030150929.1 | -
FACOAL181t2pp: Fatty-acid-CoA ligase (octadecenoate transport via vectoral Co-A coupling) | ATP [cytosol] + CoA [cytosol] + H+ [periplasm] + Octadecenoate (n-C18:1) [periplasm] → AMP [cytosol] + H+ [cytosol] + Octadecenoyl-CoA (n-C18:1CoA) [cytosol] + Diphosphate [cytosol] | several | - | WP_084689800.1 | -
FACOAE181: Fatty-acid-CoA thioesterase (octadecenoate) | H2O + Octadecenoyl-CoA (n-C18:1CoA) → CoA + H+ + Octadecenoate (n-C18:1) | cytosol | - | WP_030150929.1 | -
FACOAL60t2pp: Fatty-acid-CoA ligase (hexanoate transport via vectoral Co-A coupling) | ATP [cytosol] + CoA [cytosol] + H+ [periplasm] + Hexanoate (n-C6:0) [periplasm] → AMP [cytosol] + H+ [cytosol] + Hexanoyl-CoA (n-C6:0CoA) [cytosol] + Diphosphate [cytosol] | several | - | WP_084689800.1 | -
FACOAE60: Fatty-acid-CoA thioesterase (hexanoate) | H2O + Hexanoyl-CoA (n-C6:0CoA) → CoA + H+ + Hexanoate (n-C6:0) | cytosol | - | WP_030150929.1 | -
FACOAL80t2pp: Fatty-acid-CoA ligase (octanoate transport via vectoral Co-A coupling) | ATP [cytosol] + CoA [cytosol] + H+ [periplasm] + Octanoate (n-C8:0) [periplasm] → AMP [cytosol] + H+ [cytosol] + Octanoyl-CoA (n-C8:0CoA) [cytosol] + Diphosphate [cytosol] | several | - | WP_084689800.1 | -
FACOAE80: Fatty-acid-CoA thioesterase (octanoate) | H2O + Octanoyl-CoA (n-C8:0CoA) → CoA + H+ + Octanoate (n-C8:0) | cytosol | - | WP_030150929.1 | -
G1PACT: Glucosamine-1-phosphate N-acetyltransferase | Acetyl-CoA + D-Glucosamine 1-phosphate → N-Acetyl-D-glucosamine 1-phosphate + CoA + H+ | cytosol | 2.3.1.157 | WP_051703275.1 | -
UAGDP: UDP-N-acetylglucosamine diphosphorylase | N-Acetyl-D-glucosamine 1-phosphate + H+ + UTP → Diphosphate + UDP-N-acetyl-D-glucosamine | cytosol | 2.7.7.23 | WP_051703275.1 | -
UAGCVT: UDP-N-acetylglucosamine 1-carboxyvinyltransferase | Phosphoenolpyruvate + UDP-N-acetyl-D-glucosamine → Phosphate + UDP-N-acetyl-3-O-(1-carboxyvinyl)-D-glucosamine | cytosol | 2.5.1.7 | WP_030150833.1 or WP_036571969.1 | -
UAPGR: UDP-N-acetylenolpyruvoylglucosamine reductase | H+ + NADPH + UDP-N-acetyl-3-O-(1-carboxyvinyl)-D-glucosamine → NADP+ + UDP-N-acetylmuramate | cytosol | 1.3.1.98 | WP_084690215.1 | -
UAMAS: UDP-N-acetylmuramoyl-L-alanine synthetase | L-Alanine + ATP + UDP-N-acetylmuramate → ADP + H+ + Phosphate + UDP-N-acetylmuramoyl-L-alanine | cytosol | 6.3.2.8 | WP_051702746.1 | -
UAMAGS: UDP-N-acetylmuramoyl-L-alanyl-D-glutamate synthetase | ATP + D-Glutamate + UDP-N-acetylmuramoyl-L-alanine → ADP + H+ + Phosphate + UDP-N-acetylmuramoyl-L-alanyl-D-glutamate | cytosol | 6.3.2.9 | WP_051702747.1 | -
UAAGDS: UDP-N-acetylmuramoyl-L-alanyl-D-glutamyl-meso-2,6-diaminopimelate synthetase | Meso-2,6-Diaminoheptanedioate + ATP + UDP-N-acetylmuramoyl-L-alanyl-D-glutamate → ADP + H+ + Phosphate + UDP-N-acetylmuramoyl-L-alanyl-D-gamma-glutamyl-meso-2,6-diaminopimelate | cytosol | 6.3.2.13 | WP_030150510.1 | -
G1PCTYT: Alpha-D-glucose cytidylyltransferase | CTP + D-Glucose 1-phosphate + H+ ⇌ Diphosphate + CDP-glucose | cytosol | 2.7.7.33 | - | -
CDPGLC46DH: CDP glucose 4 6 dehydratase | CDP-glucose → H2O + CDP-4-dehydro-6-deoxy-D-glucose | cytosol | 4.2.1.45 | - | -
CDP4D6DGLCRx: CDP 4 dehydro 6 deoxyglucose reductase | H+ + NADH + CDP-4-dehydro-6-deoxy-D-glucose → H2O + NAD+ + CDP-4-dehydro-3-6-dideoxy-D-glucose | cytosol | - | - | -
CDPABEQS: CDP abequose synthase | H+ + NADH + CDP-4-dehydro-3-6-dideoxy-D-glucose → NAD+ + CDP-abequose | cytosol | - | - | -
UDCPAT: Abequosyl transferase | CDP-abequose + Undecaprenyl diphosphate galactose-rhamnose-mannose → CDP + H+ + Undecaprenyl diphosphate galactose-rhamnose-mannose-abequose | cytosol | - | - | -
OACT: O-antigen Acetyl-Transferase | Acetyl-CoA + Undecaprenyl diphosphate galactose-rhamnose-mannose-abequose → CoA + Undecaprenyl diphosphate galactose-rhamnose-mannose-abequose-acetyl | cytosol | - | - | -
G1PTT: Glucose-1-phosphate thymidylyltransferase | DTTP + D-Glucose 1-phosphate + H+ → DTDPglucose + Diphosphate | cytosol | 2.7.7.24 | WP_030150029.1 or WP_030150039.1 | -
TDPGDH: DTDPglucose 4,6-dehydratase | DTDPglucose → DTDP-4-dehydro-6-deoxy-D-glucose + H2O | cytosol | 4.2.1.46 | WP_030150028.1 or WP_030150038.1 or WP_030152182.1 | -
TDPDRE: DTDP-4-dehydrorhamnose 3,5-epimerase | DTDP-4-dehydro-6-deoxy-D-glucose → DTDP-4-dehydro-6-deoxy-L-mannose | cytosol | 5.1.3.13 | WP_036570546.1 | -
TDPDRR: DTDP-4-dehydrorhamnose reductase | DTDP-4-dehydro-6-deoxy-L-mannose + H+ + NADPH → DTDP-L-rhamnose + NADP+ | cytosol | 1.1.1.133 | WP_030150030.1 | -
UDCPRT: Rhamnosyl transferase | DTDP-L-rhamnose + Undecaprenyl diphosphate galactose → DTDP + H+ + Undecaprenyl diphosphate galactose-rhamnose | cytosol | - | - | -
UDCPMT: Mannosyl transferase | GDP-D-mannose + Undecaprenyl diphosphate galactose-rhamnose → GDP + H+ + Undecaprenyl diphosphate galactose-rhamnose-mannose | cytosol | - | - | -
GALUi: UTP-glucose-1-phosphate uridylyltransferase (irreversible) | D-Glucose 1-phosphate + H+ + UTP → Diphosphate + UDPglucose | cytosol | 2.7.7.9 | WP_030151312.1 | -
UDPGD: UDPglucose 6-dehydrogenase | H2O + 2 NAD+ + UDPglucose → 3 H+ + 2 NADH + UDP-D-glucuronate | cytosol | 1.1.1.22 | WP_030150045.1 | -
GF6PTA: Glutamine-fructose-6-phosphate transaminase | D-Fructose 6-phosphate + L-Glutamine → D-Glucosamine 6-phosphate + L-Glutamate | cytosol | 2.6.1.16 | WP_030150724.1 or WP_030151903.1 | -
PGAMT: Phosphoglucosamine mutase | D-Glucosamine 1-phosphate ⇌ D-Glucosamine 6-phosphate | cytosol | 5.4.2.10 | WP_030151169.1 | -
GLUR: Glutamate racemase | D-Glutamate ⇌ L-Glutamate | cytosol | 5.1.1.3 | WP_030151552.1 | -
MAN1PT2: Mannose-1-phosphate guanylyltransferase (GDP) | GDP + H+ + D-Mannose 1-phosphate → GDP-D-mannose + Phosphate | cytosol | 2.7.7.22 | WP_051702974.1 | -
MI1PP: Myo-inositol 1-phosphatase | H2O + 1D-myo-Inositol 1-phosphate → Myo-Inositol + Phosphate | cytosol | 3.1.3.25 | WP_051702889.1 or WP_051703191.1 | -
UDCPDP: Undecaprenyl-diphosphatase | H2O + Undecaprenyl diphosphate → H+ + Phosphate + Undecaprenyl phosphate | cytosol | - | WP_030152308.1 | -
UDCPGT: Undecaprenol-phosphate galactosephosphotransferase | 2 H+ + Undecaprenyl phosphate + UDPgalactose → UMP + Undecaprenyl diphosphate galactose | cytosol | - | - | -

Genes: WP_030151026.1, WP_030151075.1, WP_036571523.1, WP_051703234.1, WP_084690373.1, WP_030150394.1, WP_030151685.1, WP_030150844.1, WP_084690358.1, WP_030150929.1, WP_084689800.1, WP_051703275.1, WP_030150029.1, WP_030150039.1, WP_030151312.1, WP_030150724.1, WP_030151903.1, WP_030151552.1, WP_051702974.1, WP_084689757.1, WP_051702889.1, WP_051703191.1, WP_030150508.1, WP_030151169.1, WP_036570546.1, WP_030150030.1, WP_030150028.1, WP_030150038.1, WP_030152182.1, WP_030150510.1, WP_051702947.1, WP_030150833.1, WP_036571969.1, WP_030150505.1, WP_051702747.1, WP_051702746.1, WP_084690215.1, WP_030152308.1, WP_030150045.1, WP_030150509.1